One subsystem of Pnalgiovense (Penicillium-GEMs), a genome-scale metabolic model of Penicillium nalgiovense: 4 reactions and 3 genes.
The model file names no subsystems; reactions are grouped by the subsystem or pathway that their identifiers have in BiGG, VMH, KEGG or MetaCyc, so a group may be only a fragment of its pathway.

- H2O + 6-cis, 2-trans-tridecadienoyl-CoA → (3R)-hydroxy, 6-cis-tridecenoyl-CoA in the CCO-CYTOSOL. no name ENZRXN-22007, encoded by PENSP3T00000005290.
- 2-trans, 4-cis-undecadienoyl-CoA + H+ + NADPH → NADP+ + 3-trans-undecenoyl-CoA in the CCO-CYTOSOL. no name ENZRXN-22011, encoded by PENSP3T00000009864.
- 3-trans-undecenoyl-CoA → 2-trans-undecenoyl-CoA in the CCO-CYTOSOL. no name ENZRXN-22012, encoded by PENSP3T00000011132.
- 2-trans-undecenoyl-CoA + H2O → (3R)-hydroxy-undecanoyl-CoA in the CCO-CYTOSOL. no name ENZRXN-22013, encoded by PENSP3T00000005290.

Subsystem: 10-cis-heptadecenoyl-CoA degradation (yeast)